# Arginine and proline metabolism - Lacipirellula parvula
KEGG pathway lpav00330
Organism: Lacipirellula parvula (Prokaryotes > Bacteria > Planctomycetota > Lacipirellula)
Genes are placed on KEGG's reference pathway by orthology. The organism may not use every step.
Class: Metabolism > Amino acid metabolism

## Proline biosynthesis, glutamate => proline (module M00015, complete in this genome)
Step 1: L-Glutamate => L-Glutamyl 5-phosphate. ATP + L-Glutamate <=> ADP + L-Glutamyl 5-phosphate (R00239, EC 2.7.2.11). Catalysed by glutamate 5-kinase: PLANPX_4995.
Step 2: L-Glutamyl 5-phosphate => L-Glutamate 5-semialdehyde. L-Glutamate 5-semialdehyde + Orthophosphate + NADP+ <=> L-Glutamyl 5-phosphate + NADPH + H+ (R03313, EC 1.2.1.41). Catalysed by glutamate-5-semialdehyde dehydrogenase: PLANPX_1354.
Step 3: L-Glutamate 5-semialdehyde <=> (S)-1-Pyrroline-5-carboxylate. L-Glutamate 5-semialdehyde <=> (S)-1-Pyrroline-5-carboxylate + H2O (R03314). Non-enzymatic.
Step 4: (S)-1-Pyrroline-5-carboxylate <=> L-Proline. L-Proline + NADP+ <=> (S)-1-Pyrroline-5-carboxylate + NADPH + H+ (R01251, EC 1.5.1.2). Catalysed by pyrroline-5-carboxylate reductase: PLANPX_4679.

## Proline degradation, proline => glutamate (module M00970, complete in this genome)
Step 1: L-Proline => (S)-1-Pyrroline-5-carboxylate. L-Proline + Quinone <=> (S)-1-Pyrroline-5-carboxylate + Hydroquinone (R01253, EC 1.5.5.2). Catalysed by RHH-type transcriptional regulator, proline utilization regulon repressor / proline dehydrogenase / delta 1-pyrroline-5-carboxylate dehydrogenase: PLANPX_0008.
Step 2: (S)-1-Pyrroline-5-carboxylate <=> L-Glutamate 5-semialdehyde. L-Glutamate 5-semialdehyde <=> (S)-1-Pyrroline-5-carboxylate + H2O (R03314). Non-enzymatic.
Step 3: L-Glutamate 5-semialdehyde => L-Glutamate. L-Glutamate 5-semialdehyde + NADP+ + H2O <=> L-Glutamate + NADPH + H+ (R13148, EC 1.2.1.88). Catalysed by RHH-type transcriptional regulator, proline utilization regulon repressor / proline dehydrogenase / delta 1-pyrroline-5-carboxylate dehydrogenase: PLANPX_0008.

## Polyamine biosynthesis, arginine => agmatine => putrescine => spermidine (module M00133, partly present)
Step 1: L-Arginine => Agmatine. L-Arginine <=> Agmatine + CO2 (R00566, EC 4.1.1.19). Catalysed by arginine decarboxylase: PLANPX_5498.
Step 2: Agmatine => Putrescine. Reaction R01157. No gene is listed for this step.
Step 3: New starting compound: S-Adenosyl-L-methionine => S-Adenosylmethioninamine. Reaction R00178. No gene is listed for this step.
Step 4: S-Adenosylmethioninamine + Putrescine => Spermidine. S-Adenosylmethioninamine + Putrescine <=> 5'-Methylthioadenosine + Spermidine (R01920, EC 2.5.1.16). Catalysed by spermidine synthase: PLANPX_1016.

## GABA biosynthesis, eukaryotes, putrescine => GABA (module M00135, partly present)
Step 1: Putrescine => N-Acetylputrescine. Reaction R01156. No gene is listed for this step.
Step 2: N-Acetylputrescine => N4-Acetylaminobutanal. N-Acetylputrescine + H2O + Oxygen <=> N4-Acetylaminobutanal + Ammonia + Hydrogen peroxide (R04025, EC 1.4.3.4). Catalysed by monoamine oxidase: PLANPX_4021.
Step 3: N4-Acetylaminobutanal => 4-Acetamidobutanoate. N4-Acetylaminobutanal + NAD+ + H2O <=> 4-Acetamidobutanoate + NADH + H+ (R05050, EC 1.2.1.3). Catalysed by aldehyde dehydrogenase (NAD+): PLANPX_1962.
Step 4: 4-Acetamidobutanoate => 4-Aminobutanoate. Reaction R01987. No gene is listed for this step.

## Further reactions
  (S)-1-Pyrroline-5-carboxylate <=> L-Proline. L-Proline + NAD+ <=> (S)-1-Pyrroline-5-carboxylate + NADH + H+ (R01248, EC 1.5.1.2). Catalysed by pyrroline-5-carboxylate reductase: PLANPX_4679.
  L-Arginine => L-Ornithine. L-Arginine + 2 H2O <=> L-Ornithine + CO2 + 2 Ammonia (R13308, EC 3.5.3.27). Catalysed by arginine dihydrolase: PLANPX_2342.
  4-Aminobutyraldehyde => 4-Aminobutanoate. 4-Aminobutyraldehyde + NADP+ + H2O <=> 4-Aminobutanoate + NADPH + H+ (R01986, EC 1.2.1.3). Catalysed by aldehyde dehydrogenase (NAD+): PLANPX_1962.
  4-Aminobutyraldehyde => 4-Aminobutanoate. 4-Aminobutyraldehyde + NAD+ + H2O <=> 4-Aminobutanoate + NADH + H+ (R02549, EC 1.2.1.3). Catalysed by aldehyde dehydrogenase (NAD+): PLANPX_1962.
  Creatinine <=> Creatine. Creatinine + H2O <=> Creatine (R01884, EC 3.5.2.10). Catalysed by creatinine amidohydrolase: PLANPX_1830, PLANPX_4797.
  Creatinine => N-Methylhydantoin. Creatinine + H2O <=> N-Methylhydantoin + Ammonia (R02922, EC 3.5.4.21). Catalysed by cytosine/creatinine deaminase: PLANPX_2346.
  L-Glutamate 5-semialdehyde => L-Glutamate. L-Glutamate 5-semialdehyde + NAD+ + H2O <=> L-Glutamate + NADH + H+ (R00245, EC 1.2.1.88). Catalysed by RHH-type transcriptional regulator, proline utilization regulon repressor / proline dehydrogenase / delta 1-pyrroline-5-carboxylate dehydrogenase: PLANPX_0008.
  (S)-1-Pyrroline-5-carboxylate => L-Glutamate. (S)-1-Pyrroline-5-carboxylate + NAD+ + 2 H2O <=> L-Glutamate + NADH + H+ (R00707, EC 1.2.1.88). Catalysed by RHH-type transcriptional regulator, proline utilization regulon repressor / proline dehydrogenase / delta 1-pyrroline-5-carboxylate dehydrogenase: PLANPX_0008.
  L-1-Pyrroline-3-hydroxy-5-carboxylate => Hydroxyproline. Hydroxyproline + NAD+ <=> L-1-Pyrroline-3-hydroxy-5-carboxylate + NADH + H+ (R03291, EC 1.5.1.2). Catalysed by pyrroline-5-carboxylate reductase: PLANPX_4679.
  L-1-Pyrroline-3-hydroxy-5-carboxylate => Hydroxyproline. Hydroxyproline + NADP+ <=> L-1-Pyrroline-3-hydroxy-5-carboxylate + NADPH + H+ (R03293, EC 1.5.1.2). Catalysed by pyrroline-5-carboxylate reductase: PLANPX_4679.
  L-4-Hydroxyglutamate semialdehyde => L-erythro-4-Hydroxyglutamate. L-erythro-4-Hydroxyglutamate + NADH + H+ <=> L-4-Hydroxyglutamate semialdehyde + NAD+ + H2O (R05051, EC 1.2.1.88). Catalysed by RHH-type transcriptional regulator, proline utilization regulon repressor / proline dehydrogenase / delta 1-pyrroline-5-carboxylate dehydrogenase: PLANPX_0008.
  L-erythro-4-Hydroxyglutamate => (4R)-4-Hydroxy-2-oxoglutarate. L-erythro-4-Hydroxyglutamate + 2-Oxoglutarate <=> (4R)-4-Hydroxy-2-oxoglutarate + L-Glutamate (R05052, EC 2.6.1.1). Catalysed by aspartate aminotransferase: PLANPX_5791.
  L-1-Pyrroline-3-hydroxy-5-carboxylate => L-erythro-4-Hydroxyglutamate. L-1-Pyrroline-3-hydroxy-5-carboxylate + NAD+ + 2 H2O <=> L-erythro-4-Hydroxyglutamate + NADH + H+ (R04444, EC 1.2.1.88). Catalysed by RHH-type transcriptional regulator, proline utilization regulon repressor / proline dehydrogenase / delta 1-pyrroline-5-carboxylate dehydrogenase: PLANPX_0008.
  L-1-Pyrroline-3-hydroxy-5-carboxylate => L-erythro-4-Hydroxyglutamate. L-1-Pyrroline-3-hydroxy-5-carboxylate + NADP+ + 2 H2O <=> L-erythro-4-Hydroxyglutamate + NADPH + H+ (R04445, EC 1.2.1.88). Catalysed by RHH-type transcriptional regulator, proline utilization regulon repressor / proline dehydrogenase / delta 1-pyrroline-5-carboxylate dehydrogenase: PLANPX_0008.

## Other genes on the map
  PLANPX_2343: hypothetical protein [K28013; EC 4.3.1.12]

## Modules complete in this genome
  Proline biosynthesis, glutamate => proline (M00015)
  Proline degradation, proline => glutamate (M00970)
